Pyruvate metabolism - Clostridium felsineum DSM 794
KEGG pathway cfb00620
Organism: Clostridium felsineum DSM 794 (Prokaryotes > Bacteria > Clostridia > Clostridium)
Projected from a reference pathway through KEGG orthologs, so not all of it need apply to this organism.
Class: Metabolism > Carbohydrate metabolism

[Phosphate acetyltransferase-acetate kinase pathway, acetyl-CoA => acetate (module M00579, complete in this genome)]
Step 1: Acetyl-CoA <=> Acetyl phosphate. Acetyl-CoA + Orthophosphate <=> CoA + Acetyl phosphate (R00230, EC 2.3.1.8). Catalysed by phosphate acetyltransferase: pta_2 (CLFE_022120).
Step 2: Acetyl phosphate <=> Acetate. ATP + Acetate <=> ADP + Acetyl phosphate (R00315, EC 2.7.2.1). Catalysed by acetate kinase: ackA (CLFE_022130).

[Further reactions]
- Pyruvate <=> Acetyl-CoA. 2 Reduced ferredoxin + Acetyl-CoA + CO2 + 2 H+ <=> 2 Oxidized ferredoxin + Pyruvate + CoA (R01196, EC 1.2.7.1, 1.2.7.11). Catalysed by 2-oxoglutarate/2-oxoacid ferredoxin oxidoreductase subunit alpha: korA (CLFE_009020); 2-oxoglutarate/2-oxoacid ferredoxin oxidoreductase subunit beta: CLFE_009030; pyruvate-ferredoxin/flavodoxin oxidoreductase: CLFE_019960, CLFE_031490.
- Pyruvate <=> Acetyl-CoA. Pyruvate + CoA + Oxidized flavodoxin <=> Acetyl-CoA + CO2 + Reduced flavodoxin (R10866, EC 1.2.8.1). Catalysed by pyruvate-ferredoxin/flavodoxin oxidoreductase: CLFE_019960, CLFE_031490.
- Pyruvate <=> Phosphoenolpyruvate. ATP + Pyruvate + H2O <=> AMP + Phosphoenolpyruvate + Orthophosphate (R00199, EC 2.7.9.2). Catalysed by pyruvate, water dikinase: CLFE_034990, CLFE_035030.
- Phosphoenolpyruvate => Pyruvate. ATP + Pyruvate <=> ADP + Phosphoenolpyruvate (R00200, EC 2.7.1.40). Catalysed by pyruvate kinase: pyk_1 (CLFE_016600), pyk_2 (CLFE_039840).
- Acetyl phosphate => Acetate. Acetyl phosphate + H2O <=> Acetate + Orthophosphate (R00317, EC 3.6.1.7). Catalysed by acylphosphatase: acyP (CLFE_010850).
- Acetyl-CoA + Formate <=> Pyruvate. Acetyl-CoA + Formate <=> CoA + Pyruvate (R00212, EC 2.3.1.54). Catalysed by formate C-acetyltransferase: pflB (CLFE_016060).
- Acetyl-CoA => Acetoacetyl-CoA. 2 Acetyl-CoA <=> CoA + Acetoacetyl-CoA (R00238, EC 2.3.1.9). Catalysed by acetyl-CoA C-acetyltransferase: thlA (CLFE_010380).
- Acetyl-CoA => (R)-2-Hydroxybutane-1,2,4-tricarboxylate. Acetyl-CoA + H2O + 2-Oxoglutarate <=> (R)-2-Hydroxybutane-1,2,4-tricarboxylate + CoA (R00271, EC 2.3.3.14). Catalysed by homocitrate synthase NifV: frbC (CLFE_043140), CLFE_043150.
- (S)-Malate <=> Pyruvate. (S)-Malate + NAD+ <=> Pyruvate + CO2 + NADH + H+ (R00214, EC 1.1.1.38). Catalysed by malate dehydrogenase (oxaloacetate-decarboxylating): mleS (CLFE_025200).
- Pyruvate => Oxaloacetate. ATP + Pyruvate + HCO3- <=> ADP + Orthophosphate + Oxaloacetate (R00344, EC 6.4.1.1). Catalysed by pyruvate carboxylase: pycA (CLFE_033890).
- Acetyl-CoA => Malonyl-CoA. ATP + Acetyl-CoA + HCO3- <=> ADP + Orthophosphate + Malonyl-CoA (R00742, EC 6.4.1.2). Catalysed by acetyl-CoA carboxylase, biotin carboxylase subunit: accC (CLFE_003390), cfiB (CLFE_028380); acetyl-CoA carboxylase carboxyl transferase subunit alpha: accA_1 (CLFE_003410), accA_2 (CLFE_028360); acetyl-CoA carboxylase carboxyl transferase subunit beta: accD_1 (CLFE_003400), accD_2 (CLFE_028350); acetyl-CoA carboxylase biotin carboxyl carrier protein: accB_1 (CLFE_003370), accB_2 (CLFE_028370).
- Acetyl-CoA => alpha-Isopropylmalate. alpha-Isopropylmalate + CoA <=> Acetyl-CoA + 3-Methyl-2-oxobutanoic acid + H2O (R01213, EC 2.3.3.13). Catalysed by 2-isopropylmalate synthase: cimA (CLFE_007340), leuA (CLFE_043020).
- (R)-Lactate => Pyruvate. (R)-Lactate + 2 NAD+ + 2 Reduced ferredoxin <=> Pyruvate + 2 NADH + 2 Oxidized ferredoxin (R13049, EC 1.1.1.436). Catalysed by lactate dehydrogenase (NAD+,ferredoxin) subunit LctD: CLFE_032010; lactate dehydrogenase (NAD+,ferredoxin) subunit LctB: carD_5 (CLFE_032030).
- Phosphoenolpyruvate => Pyruvate. Nucleoside triphosphate + Pyruvate <=> NDP + Phosphoenolpyruvate (R02320, EC 2.7.1.40). Catalysed by pyruvate kinase: pyk_1, pyk_2.
- (S)-Malate <=> Fumarate. (S)-Malate <=> Fumarate + H2O (R01082, EC 4.2.1.2). Catalysed by fumarate hydratase subunit alpha: ttdA (CLFE_008330); fumarate hydratase subunit beta: fumB (CLFE_008340).
- (S)-Lactate <=> Pyruvate. (S)-Lactate + NAD+ <=> Pyruvate + NADH + H+ (R00703, EC 1.1.1.27). Catalysed by L-lactate dehydrogenase: ldh_1 (CLFE_003580), ldh_2 (CLFE_043080).
- (S)-Lactate <=> (R)-Lactate (R01450, EC 5.1.2.1). Catalysed by lactate racemase: larA_1 (CLFE_035370), larA_2 (CLFE_047140).
- (S)-Lactate => Pyruvate. (S)-Lactate + 2 NAD+ + 2 Reduced ferredoxin <=> Pyruvate + 2 NADH + 2 Oxidized ferredoxin (R13050, EC 1.1.1.436). Catalysed by lactate dehydrogenase (NAD+,ferredoxin) subunit LctD: CLFE_032010; lactate dehydrogenase (NAD+,ferredoxin) subunit LctB: carD_5.
- Acetaldehyde <=> Acetyl-CoA. Acetaldehyde + CoA + NAD+ <=> Acetyl-CoA + NADH + H+ (R00228, EC 1.2.1.10). Catalysed by acetaldehyde dehydrogenase / alcohol dehydrogenase: adhE_1 (CLFE_022470), adhE_2 (CLFE_046450).
- Ethanol <=> Acetaldehyde. Ethanol + NAD+ <=> Acetaldehyde + NADH + H+ (R00754, EC 1.1.1.1). Catalysed by S-(hydroxymethyl)glutathione dehydrogenase / alcohol dehydrogenase: adh_1 (CLFE_004910); acetaldehyde dehydrogenase / alcohol dehydrogenase: adhE_1, adhE_2.
- (R)-S-Lactoylglutathione => (R)-Lactate. (R)-S-Lactoylglutathione + H2O <=> Glutathione + (R)-Lactate (R01736, EC 3.1.2.6). Catalysed by hydroxyacylglutathione hydrolase: gloC (CLFE_028050).
- Methylglyoxal <=> (S)-Lactaldehyde. (S)-Lactaldehyde + NADP+ <=> Methylglyoxal + NADPH + H+ (R02260, EC 1.1.1.283). Catalysed by methylglyoxal/glyoxal reductase: yvgN_1 (CLFE_023500).
- (R)-S-Lactoylglutathione <=> Methylglyoxal. (R)-S-Lactoylglutathione <=> Glutathione + Methylglyoxal (R02530, EC 4.4.1.5). Catalysed by lactoylglutathione lyase: CLFE_030750.

[Modules complete in this genome]
- Phosphate acetyltransferase-acetate kinase pathway, acetyl-CoA => acetate (M00579)
- Pyruvate oxidation, pyruvate => acetyl-CoA (M00307)
